DTDP-L-rhamnose biosynthesis in Fontibacillus panacisegetis

Class: Carbohydrate biosynthesis. Proteins placed by automatic annotation (unreviewed entries).

Member: dTDP-4-dehydrorhamnose 3,5-epimerase (EC 5.1.3.13). Genes: SAMN04488542_13311 (A0A1G7SZ23), FHR92_003268 (A0A7W3SVA3)
  dTDP-4-dehydro-6-deoxy-alpha-D-glucose = dTDP-4-dehydro-beta-L-rhamnose [RHEA:16969]
Other members. Genes: SAMN04488542_1339 (A0A1G7T0Q6), FHR92_003270 (A0A7W3SV28)
